Organism: Arabidopsis thaliana
Source: MapMan bin assignment (MapMan store resource 532)

Genes assigned to this bin (3):
- AT1G07470 (Transcription factor IIA, alpha/beta subunit)
- AT1G07480 (Transcription factor IIA, alpha/beta subunit)
- AT5G59230 (transcription factor-like protein)

MapMan bin: RNA biosynthesis > RNA polymerase II-dependent transcription > transcription initiation > TFIIa basal transcription factor heterodimer > large subunit
Identifier: 15.3.3.1.1
Parent bin: RNA biosynthesis > RNA polymerase II-dependent transcription > transcription initiation > TFIIa basal transcription factor heterodimer
